Ubiquinone biosynthesis in Legionella spiritensis

Class: Cofactor biosynthesis. Proteins placed by automatic annotation (unreviewed entries).

Member: 4-hydroxybenzoate polyprenyltransferase (EC 2.5.1.39). Genes: ubiA (Lspi_1495, A0A0W0Z4A2)
  all-trans-octaprenyl diphosphate + 4-hydroxybenzoate = 4-hydroxy-3-(all-trans-octaprenyl)benzoate + diphosphate [RHEA:27782]
Member: 2-methoxy-6-polyprenyl-1,4-benzoquinol methylase (EC 2.1.1.201); demethylmenaquinone methyltransferase (EC 2.1.1.163). Genes: ubiE (Lspi_2855, A0A0W0YXD2)
  a 2-methoxy-6-(all-trans-polyprenyl)benzene-1,4-diol + S-adenosyl-L-methionine = a 5-methoxy-2-methyl-3-(all-trans-polyprenyl)benzene-1,4-diol + S-adenosyl-L-homocysteine + H(+) [RHEA:28286]
  a 2-demethylmenaquinol + S-adenosyl-L-methionine = a menaquinol + S-adenosyl-L-homocysteine + H(+) [RHEA:42640]
Member: 3-demethylubiquinol 3-O-methyltransferase (EC 2.1.1.64); 2-polyprenyl-6-hydroxyphenol methylase (EC 2.1.1.222). Genes: ubiG (Lspi_0934, A0A0W0Z757)
  a 3-demethylubiquinol + S-adenosyl-L-methionine = a ubiquinol + S-adenosyl-L-homocysteine + H(+) [RHEA:44380]
  a 3-(all-trans-polyprenyl)benzene-1,2-diol + S-adenosyl-L-methionine = a 2-methoxy-6-(all-trans-polyprenyl)phenol + S-adenosyl-L-homocysteine + H(+) [RHEA:31411]
Member: 3-demethoxyubiquinol 3-hydroxylase (EC 1.14.99.60). Genes: coq7 (Lspi_2867, A0A0W0YX51)
  a 5-methoxy-2-methyl-3-(all-trans-polyprenyl)benzene-1,4-diol + AH2 + O2 = a 3-demethylubiquinol + A + H2O [RHEA:50908]
Other members. Genes: ubiH_1 (Lspi_2827, A0A0W0YWF7), ubiB (Lspi_2853, A0A0W0YWH8), ubiH_2 (Lspi_2828, A0A0W0YWI5), ubiJ (Lspi_2854, A0A0W0YWL1), ubiK (Lspi_0638, A0A0W0Z8Y8)
